L-lysine degradation via saccharopine pathway in Microcebus murinus

Class: Amino-acid degradation. Proteins placed by automatic annotation (unreviewed entries).

Sub-pathway: glutaryl-CoA from L-lysine
Step 1 of 6: saccharopine dehydrogenase (NADP(+), L-lysine-forming) (EC 1.5.1.8); saccharopine dehydrogenase (NAD(+), L-glutamate-forming) (EC 1.5.1.9). Genes: AASS (A0A8C5UK90)
  L-saccharopine + NADP(+) + H2O = L-lysine + 2-oxoglutarate + NADPH + H(+) [RHEA:19373]
  L-saccharopine + NAD(+) + H2O = (S)-2-amino-6-oxohexanoate + L-glutamate + NADH + H(+) [RHEA:24520]
Step 6 of 6: dihydrolipoyllysine-residue succinyltransferase (EC 2.3.1.61). Genes: DLST (A0A8B7ER71)
  N(6)-[(R)-dihydrolipoyl]-L-lysyl-[protein] + succinyl-CoA = N(6)-[(R)-S(8)-succinyldihydrolipoyl]-L-lysyl-[protein] + CoA [RHEA:15213]
